Ascorbate and aldarate metabolism - Methylobacterium sp. 4-46
KEGG pathway met00053
Organism: Methylobacterium sp. 4-46 (Prokaryotes > Bacteria > Alphaproteobacteria > Methylobacterium)
Derived from the reference map by orthology, which does not show that the pathway is active here.
Class: Metabolism > Carbohydrate metabolism

UDP-GlcA/GalA biosynthesis, UDP-Glc => UDP-GlcA => UDP-GalA (module M00999, complete in this genome):
Step 1: UDP-glucose => UDP-glucuronate. UDP-glucose + H2O + 2 NAD+ <=> UDP-glucuronate + 2 NADH + 2 H+ (R00286, EC 1.1.1.22). Catalysed by UDPglucose 6-dehydrogenase: M446_5192.
Step 2: UDP-glucuronate <=> UDP-D-galacturonate (R01385, EC 5.1.3.6). Catalysed by UDP-glucuronate 4-epimerase: M446_3211.

Further reactions:
- L-Gulonate <=> L-Gulono-1,4-lactone. L-Gulono-1,4-lactone + H2O <=> L-Gulonate (R02933, EC 3.1.1.17). Catalysed by gluconolactonase: M446_0609, M446_5618.
- D-Glucarate <=> 5-Dehydro-4-deoxy-D-glucarate. D-Glucarate <=> 5-Dehydro-4-deoxy-D-glucarate + H2O (R02752, EC 4.2.1.40). Catalysed by glucarate dehydratase: M446_6204.
- D-Glucarate <=> 2-Dehydro-3-deoxy-D-glucarate. D-Glucarate <=> 2-Dehydro-3-deoxy-D-glucarate + H2O (R08056, EC 4.2.1.40). Catalysed by glucarate dehydratase: M446_6204.
- D-Galacturonate => D-Galactaro-1,5-lactone. D-Galacturonate + NAD+ <=> D-Galactaro-1,5-lactone + NADH + H+ (R10841, EC 1.1.1.203). Catalysed by uronate dehydrogenase: M446_0612.
- D-Galactarate <=> 5-Dehydro-4-deoxy-D-glucarate. D-Galactarate <=> 5-Dehydro-4-deoxy-D-glucarate + H2O (R05608, EC 4.2.1.42). Catalysed by galactarate dehydratase: M446_3265; L-talarate/galactarate dehydratase: M446_3263.

Modules complete in this genome:
- UDP-GlcA/GalA biosynthesis, UDP-Glc => UDP-GlcA => UDP-GalA (M00999)
